Purine nucleoside salvage in Candidatus Nitrososphaera evergladensis SR1

Class: Purine metabolism. Proteins placed by automatic annotation (unreviewed entries).

Member: purine-nucleoside phosphorylase (EC 2.4.2.1). Genes: NTE_00642 (A0A075MPJ6)
  a purine D-ribonucleoside + phosphate = a purine nucleobase + alpha-D-ribose 1-phosphate [RHEA:19805]
